Clusters of the STRING functional association network
Organism: Massilia sp. KIM
Each line gives the genes, then the name.

OON62100.1 (SIMPL domain-containing protein); OON62123.1 (DUF2807 domain-containing protein); OON64564.1 (Hypothetical protein); OON62411.1 (Hypothetical protein); OON62543.1 (GNAT family N-acetyltransferase); OON62635.1 (Metallophosphatase); OON63067.1 (Methyltransferase type 12); OON63326.1 (Hypothetical protein); OON63433.1 (Hypothetical protein); OON63699.1 (Hypothetical protein); OON63711.1 (Hypothetical protein); OON63798.1 (PEP-CTERM sorting domain-containing protein); OON64172.1 (Hypothetical protein); OON64248.1 (Phospholipase); OON60458.1 (Hypothetical protein); OON60473.1 (Esterase); OON61296.1 (Hypothetical protein); OON60841.1 (Hypothetical protein); OON59733.1 (Hypothetical protein); OON59317.1 (Hypothetical protein); OON59178.1 (Hypothetical protein) -> Mostly uncharacterized, incl. Collagen binding, and Salmonella infection
OON62100.1 (SIMPL domain-containing protein); OON64564.1 (Hypothetical protein); OON62635.1 (Metallophosphatase); OON63326.1 (Hypothetical protein); OON63433.1 (Hypothetical protein); OON63699.1 (Hypothetical protein); OON63711.1 (Hypothetical protein); OON63798.1 (PEP-CTERM sorting domain-containing protein); OON64172.1 (Hypothetical protein); OON64248.1 (Phospholipase); OON60458.1 (Hypothetical protein); OON60473.1 (Esterase); OON61296.1 (Hypothetical protein); OON60841.1 (Hypothetical protein); OON59317.1 (Hypothetical protein); OON59178.1 (Hypothetical protein) -> Mostly uncharacterized, incl. Collagen binding, and Salmonella infection
OON62196.1 (Glutathione S-transferase); OON62506.1 (Glutathione S-transferase); OON62697.1 (Hypothetical protein); rpoD (RNA polymerase sigma factor RpoD); rpoH (RNA polymerase factor sigma-32); OON64317.1 (Glutathione-dependent disulfide-bond oxidoreductase); OON60343.1 (Glutathione S-transferase); OON60344.1 (Fructokinase); OON60352.1 (Glutathione S-transferase); OON60512.1 (Bifunctional transcriptional regulator/O6-methylguanine-DNA methyltran); OON60682.1 (Glutathione transferase GstA); rpoD-2 (RNA polymerase sigma factor RpoD); OON61307.1 (Glutathione S-transferase); OON61031.1 (Glutathione S-transferase); OON61032.1 (Transcriptional regulator); rpoZ (DNA-directed RNA polymerase subunit omega); OON59741.1 (AraC family transcriptional regulator); rpoA (DNA-directed RNA polymerase subunit alpha); OON59942.1 (Glutathione S-transferase); rpoC (DNA-directed RNA polymerase subunit beta); rpoB (DNA-directed RNA polymerase subunit beta); OON59262.1 (Cyclic nucleotide-binding protein) -> Mixed, incl. Glutathione S-transferase, C-terminal-like, and RNA polymerase
OON62100.1 (SIMPL domain-containing protein); OON64564.1 (Hypothetical protein); OON62635.1 (Metallophosphatase); OON63326.1 (Hypothetical protein); OON63699.1 (Hypothetical protein); OON63711.1 (Hypothetical protein); OON64172.1 (Hypothetical protein); OON64248.1 (Phospholipase); OON60458.1 (Hypothetical protein); OON61296.1 (Hypothetical protein); OON60841.1 (Hypothetical protein) -> Mostly uncharacterized, incl. Collagen binding, and Tubulin/FtsZ, GTPase domain superfamily
OON62100.1 (SIMPL domain-containing protein); OON62635.1 (Metallophosphatase); OON63326.1 (Hypothetical protein); OON63711.1 (Hypothetical protein); OON60841.1 (Hypothetical protein) -> Mixed, incl. Tubulin/FtsZ, GTPase domain superfamily, and Sister chromatid cohesion
OON62196.1 (Glutathione S-transferase); rpoD (RNA polymerase sigma factor RpoD); rpoH (RNA polymerase factor sigma-32); OON64317.1 (Glutathione-dependent disulfide-bond oxidoreductase); OON60352.1 (Glutathione S-transferase); OON60682.1 (Glutathione transferase GstA); rpoD-2 (RNA polymerase sigma factor RpoD); OON61307.1 (Glutathione S-transferase); OON61031.1 (Glutathione S-transferase); OON61032.1 (Transcriptional regulator); rpoZ (DNA-directed RNA polymerase subunit omega); OON59741.1 (AraC family transcriptional regulator); rpoA (DNA-directed RNA polymerase subunit alpha); OON59942.1 (Glutathione S-transferase); rpoC (DNA-directed RNA polymerase subunit beta); rpoB (DNA-directed RNA polymerase subunit beta); OON59262.1 (Cyclic nucleotide-binding protein) -> Glutathione S-transferase, C-terminal-like, and RNA polymerase
OON62264.1 (Pilus assembly protein PilZ); OON59727.1 (Chromosome segregation protein SMC); OON59728.1 (Hypothetical protein); OON59729.1 (Hypothetical protein); OON60100.1 (Protease) -> Mixed, incl. SMCs flexible hinge superfamily, and Regulation of bacterial-type flagellum-dependent cell motility by regulation of motor speed
rpoD (RNA polymerase sigma factor RpoD); rpoH (RNA polymerase factor sigma-32); rpoD-2 (RNA polymerase sigma factor RpoD); OON61307.1 (Glutathione S-transferase); rpoZ (DNA-directed RNA polymerase subunit omega); OON59741.1 (AraC family transcriptional regulator); rpoA (DNA-directed RNA polymerase subunit alpha); rpoC (DNA-directed RNA polymerase subunit beta); rpoB (DNA-directed RNA polymerase subunit beta); OON59262.1 (Cyclic nucleotide-binding protein) -> RNA polymerase, and Sigma-70 factor, region 1.2
OON62656.1 (Hypothetical protein); OON62896.1 (Hypothetical protein); OON63408.1 (Porin); OON63616.1 (Flagellar motor protein MotB); OON63642.1 (Hypothetical protein); OON63736.1 (Hypothetical protein); OON64017.1 (Hypothetical protein); OON64128.1 (Hypothetical protein); OON64761.1 (S9 family peptidase); OON60044.1 (Porin); OON60045.1 (Hypothetical protein); OON59218.1 (Porin); OON59459.1 (Hypothetical protein) -> Porin domain, Gram-negative type, and Outer membrane protein beta-barrel domain
OON63408.1 (Porin); OON63616.1 (Flagellar motor protein MotB); OON63736.1 (Hypothetical protein); OON60044.1 (Porin); OON60045.1 (Hypothetical protein); OON59218.1 (Porin) -> Porin, Neisseria sp. type
rpoZ (DNA-directed RNA polymerase subunit omega); OON59741.1 (AraC family transcriptional regulator); rpoA (DNA-directed RNA polymerase subunit alpha); rpoC (DNA-directed RNA polymerase subunit beta); rpoB (DNA-directed RNA polymerase subunit beta) -> RNA polymerase
OON61961.1 (Hypothetical protein); OON61963.1 (Hypothetical protein); OON61964.1 (CoA ester lyase); OON61966.1 (GntR family transcriptional regulator); OON64547.1 (Dienelactone hydrolase); OON62086.1 (RDD family protein); OON62087.1 (Hypothetical protein); OON62088.1 (Hypothetical protein); OON62089.1 (RNA polymerase sigma factor); OON62157.1 (Granule-associated protein); OON62226.1 (Porin); OON62267.1 (DUF3460 domain-containing protein); OON62476.1 (Histone family protein nucleoid-structuring protein H-NS); OON62604.1 (Hypothetical protein); OON62618.1 (Cell division protein); OON63130.1 (Hypothetical protein); OON63175.1 (Hypothetical protein); OON63424.1 (Phasin family protein); OON63571.1 (Heme biosynthesis protein HemY); OON63572.1 (Hypothetical protein); OON63675.1 (Hypothetical protein); B0920_11125 (Aminopeptidase); lapB (Lipopolysaccharide assembly protein LapB); OON63868.1 (Hypothetical protein); OON63877.1 (Hypothetical protein); OON63927.1 (Hypothetical protein); cobD (Cobalamin biosynthesis protein CobD); OON63934.1 (Hypothetical protein); OON64056.1 (Hypothetical protein); OON64168.1 (Hypothetical protein); OON64283.1 (Hypothetical protein); OON64463.1 (Hypothetical protein); OON64532.1 (Hypothetical protein); OON64533.1 (ABC transporter); OON64534.1 (Hypothetical protein); OON64535.1 (Hypothetical protein); OON60462.1 (Hypothetical protein); OON60463.1 (Alpha/beta hydrolase); OON61267.1 (Branched-chain amino acid transporter AzlC); OON60465.1 (Branched-chain amino acid transporter); OON60507.1 (Glycosyltransferase); OON60915.1 (Barnase inhibitor); OON60931.1 (Phasin (PHA-granule associated protein)); OON61192.1 (Hypothetical protein); OON59730.1 (Hypothetical protein); OON59731.1 (Hypothetical protein); OON59732.1 (Hypothetical protein); OON59761.1 (TetR family transcriptional regulator); OON60030.1 (Histone acetyltransferase); OON59273.1 (Hypothetical protein) -> Mostly uncharacterized, incl. Protein of unknown function DUF3108, and Phasin, subfamily 1
OON61961.1 (Hypothetical protein); OON61963.1 (Hypothetical protein); OON61964.1 (CoA ester lyase); OON61966.1 (GntR family transcriptional regulator); OON64547.1 (Dienelactone hydrolase); OON62086.1 (RDD family protein); OON62087.1 (Hypothetical protein); OON62088.1 (Hypothetical protein); OON62089.1 (RNA polymerase sigma factor); OON62157.1 (Granule-associated protein); OON62226.1 (Porin); OON62267.1 (DUF3460 domain-containing protein); OON62476.1 (Histone family protein nucleoid-structuring protein H-NS); OON62604.1 (Hypothetical protein); OON62618.1 (Cell division protein); OON63130.1 (Hypothetical protein); OON63175.1 (Hypothetical protein); OON63424.1 (Phasin family protein); OON63571.1 (Heme biosynthesis protein HemY); OON63572.1 (Hypothetical protein); OON63675.1 (Hypothetical protein); B0920_11125 (Aminopeptidase); lapB (Lipopolysaccharide assembly protein LapB); OON63868.1 (Hypothetical protein); OON63877.1 (Hypothetical protein); OON63927.1 (Hypothetical protein); cobD (Cobalamin biosynthesis protein CobD); OON63934.1 (Hypothetical protein); OON64056.1 (Hypothetical protein); OON64168.1 (Hypothetical protein); OON64283.1 (Hypothetical protein); OON64463.1 (Hypothetical protein); OON60507.1 (Glycosyltransferase); OON60915.1 (Barnase inhibitor); OON60931.1 (Phasin (PHA-granule associated protein)); OON61192.1 (Hypothetical protein); OON59730.1 (Hypothetical protein); OON59731.1 (Hypothetical protein); OON59732.1 (Hypothetical protein); OON59761.1 (TetR family transcriptional regulator); OON60030.1 (Histone acetyltransferase); OON59273.1 (Hypothetical protein) -> Mostly uncharacterized, incl. Protein of unknown function DUF3108, and Phasin, subfamily 1
OON61961.1 (Hypothetical protein); OON61963.1 (Hypothetical protein); OON61964.1 (CoA ester lyase); OON64547.1 (Dienelactone hydrolase); OON62086.1 (RDD family protein); OON62087.1 (Hypothetical protein); OON62088.1 (Hypothetical protein); OON62089.1 (RNA polymerase sigma factor); OON62157.1 (Granule-associated protein); OON62226.1 (Porin); OON62267.1 (DUF3460 domain-containing protein); OON62476.1 (Histone family protein nucleoid-structuring protein H-NS); OON62604.1 (Hypothetical protein); OON62618.1 (Cell division protein); OON63130.1 (Hypothetical protein); OON63424.1 (Phasin family protein); OON63571.1 (Heme biosynthesis protein HemY); OON63572.1 (Hypothetical protein); OON63675.1 (Hypothetical protein); B0920_11125 (Aminopeptidase); lapB (Lipopolysaccharide assembly protein LapB); OON63868.1 (Hypothetical protein); cobD (Cobalamin biosynthesis protein CobD); OON63934.1 (Hypothetical protein); OON64056.1 (Hypothetical protein); OON64283.1 (Hypothetical protein); OON64463.1 (Hypothetical protein); OON60507.1 (Glycosyltransferase); OON60915.1 (Barnase inhibitor); OON61192.1 (Hypothetical protein); OON59730.1 (Hypothetical protein); OON59731.1 (Hypothetical protein); OON59732.1 (Hypothetical protein); OON59761.1 (TetR family transcriptional regulator); OON60030.1 (Histone acetyltransferase); OON59273.1 (Hypothetical protein) -> Mostly uncharacterized, incl. Protein of unknown function DUF3108, and Phasin, subfamily 1
OON61963.1 (Hypothetical protein); OON61964.1 (CoA ester lyase); OON64547.1 (Dienelactone hydrolase); OON62086.1 (RDD family protein); OON62087.1 (Hypothetical protein); OON62088.1 (Hypothetical protein); OON62089.1 (RNA polymerase sigma factor); OON62157.1 (Granule-associated protein); OON62226.1 (Porin); OON62267.1 (DUF3460 domain-containing protein); OON62476.1 (Histone family protein nucleoid-structuring protein H-NS); OON62604.1 (Hypothetical protein); OON63130.1 (Hypothetical protein); OON63424.1 (Phasin family protein); OON63675.1 (Hypothetical protein); OON63934.1 (Hypothetical protein); OON64056.1 (Hypothetical protein); OON64463.1 (Hypothetical protein); OON60915.1 (Barnase inhibitor); OON59730.1 (Hypothetical protein); OON59731.1 (Hypothetical protein); OON59732.1 (Hypothetical protein); OON59761.1 (TetR family transcriptional regulator); OON60030.1 (Histone acetyltransferase) -> Mixed, incl. Protein of unknown function DUF3108, and Phasin, subfamily 1
OON61963.1 (Hypothetical protein); OON61964.1 (CoA ester lyase); OON62157.1 (Granule-associated protein); OON62226.1 (Porin); OON62476.1 (Histone family protein nucleoid-structuring protein H-NS); OON62604.1 (Hypothetical protein); OON63130.1 (Hypothetical protein); OON63424.1 (Phasin family protein); OON63675.1 (Hypothetical protein); OON63934.1 (Hypothetical protein); OON64463.1 (Hypothetical protein); OON60915.1 (Barnase inhibitor); OON59730.1 (Hypothetical protein); OON59731.1 (Hypothetical protein); OON59732.1 (Hypothetical protein); OON59761.1 (TetR family transcriptional regulator); OON60030.1 (Histone acetyltransferase) -> Mixed, incl. Protein of unknown function DUF3108, and Phasin, subfamily 1
OON62157.1 (Granule-associated protein); OON62226.1 (Porin); OON63424.1 (Phasin family protein); OON59730.1 (Hypothetical protein); OON59731.1 (Hypothetical protein); OON59732.1 (Hypothetical protein) -> Protein of unknown function DUF3108, and Phasin, subfamily 1
OON62604.1 (Hypothetical protein); OON63934.1 (Hypothetical protein); OON64463.1 (Hypothetical protein); OON60915.1 (Barnase inhibitor); OON60030.1 (Histone acetyltransferase) -> Mixed, incl. Barstar-like superfamily, and Protein of unknown function DUF3108
OON64547.1 (Dienelactone hydrolase); OON62086.1 (RDD family protein); OON62087.1 (Hypothetical protein); OON62088.1 (Hypothetical protein); OON62089.1 (RNA polymerase sigma factor); OON62267.1 (DUF3460 domain-containing protein) -> Mixed, incl. RDD family, and Glycine betaine transport
OON61961.1 (Hypothetical protein); OON62618.1 (Cell division protein); OON63571.1 (Heme biosynthesis protein HemY); OON63572.1 (Hypothetical protein); B0920_11125 (Aminopeptidase); lapB (Lipopolysaccharide assembly protein LapB); OON63868.1 (Hypothetical protein); cobD (Cobalamin biosynthesis protein CobD); OON64283.1 (Hypothetical protein); OON60507.1 (Glycosyltransferase); OON61192.1 (Hypothetical protein); OON59273.1 (Hypothetical protein) -> Mostly uncharacterized, incl. Protein AmpE, and Mannosylation
OON61961.1 (Hypothetical protein); OON62618.1 (Cell division protein); OON64283.1 (Hypothetical protein); OON60507.1 (Glycosyltransferase); OON61192.1 (Hypothetical protein); OON59273.1 (Hypothetical protein) -> Mixed, incl. Mannosylation, and Acetylaranotin biosynthesis cluster protein L
OON61966.1 (GntR family transcriptional regulator); OON63175.1 (Hypothetical protein); OON63927.1 (Hypothetical protein); OON64168.1 (Hypothetical protein); OON60931.1 (Phasin (PHA-granule associated protein)) -> Mixed, incl. Phasin, subfamily 1, and Sulfate assimilation
OON62578.1 (ABC transporter permease); OON62579.1 (Mammalian cell entry protein); OON62580.1 (Hypothetical protein); OON59578.1 (NTP-binding protein); OON59297.1 (Hypothetical protein); OON59298.1 (ABC transporter); OON59299.1 (Outer membrane lipid asymmetry maintenance protein MlaD); OON59300.1 (ABC transporter permease); OON59301.1 (ABC transporter ATP-binding protein); OON59181.1 (Oxidoreductase); OON59182.1 (Peptidase); OON59183.1 (Alpha/beta hydrolase); OON59185.1 (Hypothetical protein); OON59186.1 (ABC transporter); OON59187.1 (MCE family protein); OON59195.1 (ABC transporter ATP-binding protein); OON59188.1 (ABC transporter permease) -> Phospholipid transport, and VanZ-like
OON59578.1 (NTP-binding protein); OON59297.1 (Hypothetical protein); OON59298.1 (ABC transporter); OON59299.1 (Outer membrane lipid asymmetry maintenance protein MlaD); OON59300.1 (ABC transporter permease); OON59301.1 (ABC transporter ATP-binding protein); OON59185.1 (Hypothetical protein); OON59186.1 (ABC transporter); OON59187.1 (MCE family protein); OON59195.1 (ABC transporter ATP-binding protein); OON59188.1 (ABC transporter permease) -> Phospholipid transport
OON59578.1 (NTP-binding protein); OON59297.1 (Hypothetical protein); OON59299.1 (Outer membrane lipid asymmetry maintenance protein MlaD); OON59300.1 (ABC transporter permease); OON59301.1 (ABC transporter ATP-binding protein) -> Phospholipid transport
OON59185.1 (Hypothetical protein); OON59186.1 (ABC transporter); OON59187.1 (MCE family protein); OON59195.1 (ABC transporter ATP-binding protein); OON59188.1 (ABC transporter permease) -> Phospholipid transport, and VanZ-like
OON63267.1 (Hypothetical protein); OON63268.1 (AAA family ATPase); OON64671.1 (General secretion pathway protein GspD); OON63269.1 (Hypothetical protein); OON63270.1 (Hypothetical protein); OON63271.1 (Hypothetical protein); OON63272.1 (Agglutinin biogenesis protein MshI); OON63273.1 (Hypothetical protein); OON64672.1 (Hypothetical protein); OON63274.1 (Hypothetical protein); OON63275.1 (Hypothetical protein); OON63276.1 (Hypothetical protein); OON63277.1 (Hypothetical protein); OON63278.1 (Hypothetical protein); OON63279.1 (Hypothetical protein); OON63280.1 (MSHA biogenesis protein MshG); OON63281.1 (MSHA biogenesis protein MshE); OON63778.1 (Hypothetical protein); OON63779.1 (Type II secretion system protein G); OON63780.1 (General secretion pathway protein GspG); OON63781.1 (General secretion pathway protein GspD); OON63782.1 (Hypothetical protein); OON64723.1 (Hypothetical protein); OON63783.1 (Hypothetical protein); OON63784.1 (Hypothetical protein); OON63785.1 (General secretion pathway protein GspE); OON63786.1 (Type II secretion system protein); OON63787.1 (Type II secretion system protein GspG); OON60912.1 (Type II secretion system protein E); OON60913.1 (Spermidine synthase); OON60054.1 (Hypothetical protein); OON60055.1 (Type II secretion system protein GspF); OON60056.1 (Type II secretion system protein GspE); OON60057.1 (Type II secretion system protein GspD); OON60058.1 (General secretion pathway protein GspN); OON60059.1 (General secretion pathway protein GspM); OON60060.1 (General secretion pathway protein GspL); OON60061.1 (General secretion pathway protein GspK); OON60062.1 (Type II secretory pathway component PulJ); OON60063.1 (Type II secretion system protein GspI); OON60098.1 (Type II secretion system protein GspH); OON60099.1 (Type II secretion system protein GspG); OON59191.1 (Hypothetical protein); OON59142.1 (Hypothetical protein); OON59143.1 ((2Fe-2S)-binding protein); OON59144.1 (Hypothetical protein); OON59145.1 (Hypothetical protein); OON59146.1 (Hypothetical protein); OON59147.1 (Hypothetical protein); OON59148.1 (Hypothetical protein) -> Protein secretion by the type II secretion system, and Pilus assembly
OON63267.1 (Hypothetical protein); OON63268.1 (AAA family ATPase); OON64671.1 (General secretion pathway protein GspD); OON63269.1 (Hypothetical protein); OON63270.1 (Hypothetical protein); OON63271.1 (Hypothetical protein); OON63272.1 (Agglutinin biogenesis protein MshI); OON63273.1 (Hypothetical protein); OON64672.1 (Hypothetical protein); OON63274.1 (Hypothetical protein); OON63275.1 (Hypothetical protein); OON63276.1 (Hypothetical protein); OON63277.1 (Hypothetical protein); OON63278.1 (Hypothetical protein); OON63279.1 (Hypothetical protein); OON63280.1 (MSHA biogenesis protein MshG); OON63281.1 (MSHA biogenesis protein MshE); OON59191.1 (Hypothetical protein); OON59142.1 (Hypothetical protein); OON59143.1 ((2Fe-2S)-binding protein); OON59144.1 (Hypothetical protein); OON59145.1 (Hypothetical protein); OON59146.1 (Hypothetical protein); OON59147.1 (Hypothetical protein); OON59148.1 (Hypothetical protein) -> Protein secretion by the type II secretion system, and Pilus assembly
OON63267.1 (Hypothetical protein); OON63268.1 (AAA family ATPase); OON64671.1 (General secretion pathway protein GspD); OON63269.1 (Hypothetical protein); OON63270.1 (Hypothetical protein); OON63271.1 (Hypothetical protein); OON63272.1 (Agglutinin biogenesis protein MshI); OON63273.1 (Hypothetical protein); OON64672.1 (Hypothetical protein); OON63274.1 (Hypothetical protein); OON63275.1 (Hypothetical protein); OON63276.1 (Hypothetical protein); OON63277.1 (Hypothetical protein); OON63278.1 (Hypothetical protein); OON63279.1 (Hypothetical protein); OON63280.1 (MSHA biogenesis protein MshG); OON63281.1 (MSHA biogenesis protein MshE) -> Protein secretion by the type II secretion system, and Pilus assembly
OON63267.1 (Hypothetical protein); OON63268.1 (AAA family ATPase); OON64671.1 (General secretion pathway protein GspD); OON63270.1 (Hypothetical protein); OON63271.1 (Hypothetical protein); OON63272.1 (Agglutinin biogenesis protein MshI); OON63273.1 (Hypothetical protein); OON64672.1 (Hypothetical protein); OON63274.1 (Hypothetical protein); OON63275.1 (Hypothetical protein); OON63276.1 (Hypothetical protein); OON63277.1 (Hypothetical protein) -> Mixed, incl. Protein secretion by the type II secretion system, and Domain of unknown function DUF6701
OON63267.1 (Hypothetical protein); OON64671.1 (General secretion pathway protein GspD); OON63270.1 (Hypothetical protein); OON63271.1 (Hypothetical protein); OON63272.1 (Agglutinin biogenesis protein MshI) -> Mixed, incl. Type II secretion system (T2SS), protein M, and Fimbrial assembly protein (PilN)
OON64672.1 (Hypothetical protein); OON63274.1 (Hypothetical protein); OON63275.1 (Hypothetical protein); OON63276.1 (Hypothetical protein); OON63277.1 (Hypothetical protein) -> Prokaryotic N-terminal methylation motif
OON59144.1 (Hypothetical protein); OON59145.1 (Hypothetical protein); OON59146.1 (Hypothetical protein); OON59147.1 (Hypothetical protein); OON59148.1 (Hypothetical protein) -> Bactofilin A/B, and Pilin-like
OON63778.1 (Hypothetical protein); OON63779.1 (Type II secretion system protein G); OON63780.1 (General secretion pathway protein GspG); OON63781.1 (General secretion pathway protein GspD); OON63782.1 (Hypothetical protein); OON64723.1 (Hypothetical protein); OON63783.1 (Hypothetical protein); OON63784.1 (Hypothetical protein); OON63785.1 (General secretion pathway protein GspE); OON63786.1 (Type II secretion system protein); OON63787.1 (Type II secretion system protein GspG); OON60054.1 (Hypothetical protein); OON60055.1 (Type II secretion system protein GspF); OON60056.1 (Type II secretion system protein GspE); OON60057.1 (Type II secretion system protein GspD); OON60058.1 (General secretion pathway protein GspN); OON60059.1 (General secretion pathway protein GspM); OON60060.1 (General secretion pathway protein GspL); OON60061.1 (General secretion pathway protein GspK); OON60062.1 (Type II secretory pathway component PulJ); OON60063.1 (Type II secretion system protein GspI); OON60098.1 (Type II secretion system protein GspH); OON60099.1 (Type II secretion system protein GspG) -> Protein secretion by the type II secretion system, and NolW-like
OON60054.1 (Hypothetical protein); OON60057.1 (Type II secretion system protein GspD); OON60058.1 (General secretion pathway protein GspN); OON60059.1 (General secretion pathway protein GspM); OON60060.1 (General secretion pathway protein GspL); OON60061.1 (General secretion pathway protein GspK); OON60062.1 (Type II secretory pathway component PulJ); OON60063.1 (Type II secretion system protein GspI); OON60098.1 (Type II secretion system protein GspH); OON60099.1 (Type II secretion system protein GspG) -> Type II protein secretion system complex, and NolW-like
OON60054.1 (Hypothetical protein); OON60057.1 (Type II secretion system protein GspD); OON60058.1 (General secretion pathway protein GspN); OON60059.1 (General secretion pathway protein GspM); OON60060.1 (General secretion pathway protein GspL) -> Type II protein secretion system complex
OON60061.1 (General secretion pathway protein GspK); OON60062.1 (Type II secretory pathway component PulJ); OON60063.1 (Type II secretion system protein GspI); OON60098.1 (Type II secretion system protein GspH); OON60099.1 (Type II secretion system protein GspG) -> Pilin-like
OON63778.1 (Hypothetical protein); OON63779.1 (Type II secretion system protein G); OON63780.1 (General secretion pathway protein GspG); OON63781.1 (General secretion pathway protein GspD); OON63782.1 (Hypothetical protein); OON64723.1 (Hypothetical protein); OON63783.1 (Hypothetical protein); OON63785.1 (General secretion pathway protein GspE); OON63786.1 (Type II secretion system protein); OON63787.1 (Type II secretion system protein GspG) -> Mixed, incl. Bacterial general secretion pathway protein G-type pilin, and Type IV pilus inner membrane component PilN
